Organism: Rhizoclosmatium globosum. Proteins placed by automatic annotation (unreviewed entries).

Sub-pathway: (S)-malate from isocitrate
Step 2 of 2: malate synthase (EC 2.3.3.9). Genes: BCR33DRAFT_758265 (A0A1Y2C6X7)
  glyoxylate + acetyl-CoA + H2O = (S)-malate + CoA + H(+) [RHEA:18181]

Pathway: glyoxylate cycle (carbohydrate metabolism) in Rhizoclosmatium globosum.
